D-alanine biosynthesis in Spirochaeta lutea

Class: Amino-acid biosynthesis. Proteins placed by automatic annotation (unreviewed entries).

Sub-pathway: D-alanine from L-alanine
Step 1 of 1: alanine racemase (EC 5.1.1.1). Genes: DC28_04315 (A0A098R111)
  L-alanine = D-alanine [RHEA:20249]
